# Indole alkaloid biosynthesis - Tarenaya hassleriana (spider flower)
KEGG pathway thj00901
Organism: Tarenaya hassleriana (spider flower) (Eukaryotes > Plants > Eudicots > Caper family)
The steps and any description are KEGG's general ones. This genome's genes are matched to them by orthology.
Class: Metabolism > Biosynthesis of other secondary metabolites

Reactions
  L-Tryptophan => Tryptamine. L-Tryptophan <=> Tryptamine + CO2 (R00685, EC 4.1.1.105, 4.1.1.28). Catalysed by aromatic-L-amino-acid/L-tryptophan decarboxylase: 104804035, 104820066.
  Tryptamine + Secologanin => 3-alpha(S)-Strictosidine. 3-alpha(S)-Strictosidine + H2O <=> Tryptamine + Secologanin (R03738, EC 3.5.99.13). Catalysed by strictosidine synthase: 104808295.
